RNA processing > pre-mRNA splicing > spliceosome-associated non-snRNP factor activities > splicing factor (NSR)
Miscanthus sinensis, MapMan bin assignment (PLAZA 5.0)

Identifier: 16.2.6.6
Parent bin: RNA processing > pre-mRNA splicing > spliceosome-associated non-snRNP factor activities

Genes assigned to this bin (6):
Misin13G158400 Misin03G242000 Misin07G251200 Misin19G039500 Misin19G015900 Misin18G041000
